Protoporphyrin-IX biosynthesis in Heyndrickxia sporothermodurans

Class: Porphyrin-containing compound metabolism. Proteins placed by automatic annotation (unreviewed entries).

Sub-pathway: 5-aminolevulinate from L-glutamyl-tRNA(Glu)
Step 1 of 2: glutamyl-tRNA reductase (EC 1.2.1.70). Genes: hemA (B4102_1643, A0A150LES9)
  (S)-4-amino-5-oxopentanoate + tRNA(Glu) + NADP(+) = L-glutamyl-tRNA(Glu) + NADPH + H(+) [RHEA:12344]
Step 2 of 2: glutamate-1-semialdehyde 2,1-aminomutase (EC 5.4.3.8). Genes: hemL (B4102_1648, A0A150LGH3), hemL (B4102_1821, A0A150LGM7)
  (S)-4-amino-5-oxopentanoate = 5-aminolevulinate [RHEA:14265]

Sub-pathway: coproporphyrinogen-III from 5-aminolevulinate
Step 1 of 4: porphobilinogen synthase (EC 4.2.1.24). Genes: B4102_1647 (A0A150LET5)
  2 5-aminolevulinate = porphobilinogen + 2 H2O + H(+) [RHEA:24064]
Step 3 of 4: uroporphyrinogen-III synthase (EC 4.2.1.75). Genes: B4102_1646 (A0A150LF63)
  hydroxymethylbilane = uroporphyrinogen III + H2O [RHEA:18965]
Step 4 of 4: uroporphyrinogen decarboxylase (EC 4.1.1.37). Genes: hemE (B4102_0825, A0A150KMS6)
  uroporphyrinogen III + 4 H(+) = coproporphyrinogen III + 4 CO2 [RHEA:19865]
